Cell cycle organisation > DNA replication > elongation > DNA polymerase alpha complex > catalytic component POLA1
Solanum lycopersicum, MapMan bin assignment (PLAZA 5.0)

Identifier: 13.2.3.1.1
Parent bin: Cell cycle organisation > DNA replication > elongation > DNA polymerase alpha complex

Genes assigned to this bin (1):
- DNApolalpha (DNA polymerase alpha catalytic subunit)
